Organism: Mycolicibacterium gilvum Spyr1. Proteins placed by automatic annotation (unreviewed entries).

Sub-pathway: D-glyceraldehyde 3-phosphate and glycerone phosphate from D-glucose
Step 2 of 4: glucose-6-phosphate isomerase (EC 5.3.1.9). Genes: pgi (Mspyr1_12580, E6THZ1)
  alpha-D-glucose 6-phosphate = beta-D-fructose 6-phosphate [RHEA:11816]
Step 3 of 4: 6-phosphofructokinase (EC 2.7.1.11); tagatose-6-phosphate kinase (EC 2.7.1.144). Genes: pfkA (Mspyr1_35900, E6TIC8)
  beta-D-fructose 6-phosphate + ATP = beta-D-fructose 1,6-bisphosphate + ADP + H(+) [RHEA:16109]
  D-tagatofuranose 6-phosphate + ATP = D-tagatofuranose 1,6-bisphosphate + ADP + H(+) [RHEA:12420]
Step 4 of 4: fructose-bisphosphate aldolase (EC 4.1.2.13). Genes: Mspyr1_05420 (E6TNT4)
  beta-D-fructose 1,6-bisphosphate = D-glyceraldehyde 3-phosphate + dihydroxyacetone phosphate [RHEA:14729]

Sub-pathway: D-glyceraldehyde 3-phosphate from glycerone phosphate
Step 1 of 1: triose-phosphate isomerase (EC 5.3.1.1). Genes: tpiA (Mspyr1_30500, E6TCA0)
  D-glyceraldehyde 3-phosphate = dihydroxyacetone phosphate [RHEA:18585]

Sub-pathway: pyruvate from D-glyceraldehyde 3-phosphate
Step 2 of 5: phosphoglycerate kinase (EC 2.7.2.3). Genes: pgk (Mspyr1_30510, E6TCA1)
  (2R)-3-phosphoglycerate + ATP = (2R)-3-phospho-glyceroyl phosphate + ADP [RHEA:14801]
Step 3 of 5: phosphoglycerate mutase (2,3-diphosphoglycerate-dependent) (EC 5.4.2.11); phosphoglycerate mutase (2,3-diphosphoglycerate-independent) (EC 5.4.2.12). Genes: gpmA (Mspyr1_07000, E6TB60)
  (2R)-2-phosphoglycerate = (2R)-3-phosphoglycerate [RHEA:15901]
Step 4 of 5: phosphopyruvate hydratase (EC 4.2.1.11). Genes: eno (Mspyr1_13570, E6TJ12)
  (2R)-2-phosphoglycerate = phosphoenolpyruvate + H2O [RHEA:10164]
Step 5 of 5: pyruvate kinase (EC 2.7.1.40). Genes: Mspyr1_29350 (E6TAH3)
  pyruvate + ATP = phosphoenolpyruvate + ADP + H(+) [RHEA:18157]

Not placed at a step:
Other members. Genes: Mspyr1_05140 (E6TNQ6), Mspyr1_28920 (E6TP81)

Pathway: glycolysis (carbohydrate degradation) in Mycolicibacterium gilvum Spyr1.
